A KEGG organism pathway
Organism: Halococcoides cellulosivorans (Prokaryotes > Archaea > Methanobacteriota > Halococcoides)
Projected from a reference pathway through KEGG orthologs, so not all of it need apply to this organism.

Reaction sequence 1
1) Glycerone phosphate <=> D-Glyceraldehyde 3-phosphate. D-Glyceraldehyde 3-phosphate <=> Glycerone phosphate (R01015, EC 5.3.1.1). Catalysed by triosephosphate isomerase (TIM): tpiA (HARCEL1_06165).
2) D-Glyceraldehyde 3-phosphate <=> 3-Phospho-D-glyceroyl phosphate. D-Glyceraldehyde 3-phosphate + Orthophosphate + NAD+ <=> 3-Phospho-D-glyceroyl phosphate + NADH + H+ (R01061, EC 1.2.1.12). Catalysed by glyceraldehyde 3-phosphate dehydrogenase (phosphorylating): gap (HARCEL1_06435).
3) 3-Phospho-D-glyceroyl phosphate <=> 3-Phospho-D-glycerate. ATP + 3-Phospho-D-glycerate <=> ADP + 3-Phospho-D-glyceroyl phosphate (R01512, EC 2.7.2.3). Catalysed by phosphoglycerate kinase: pgk (HARCEL1_06430).
4) 3-Phospho-D-glycerate <=> 2-Phospho-D-glycerate. 2-Phospho-D-glycerate <=> 3-Phospho-D-glycerate (R01518, EC 5.4.2.12). Catalysed by 2,3-bisphosphoglycerate-independent phosphoglycerate mutase: HARCEL1_06370.
5) 2-Phospho-D-glycerate <=> Phosphoenolpyruvate. 2-Phospho-D-glycerate <=> Phosphoenolpyruvate + H2O (R00658, EC 4.2.1.11). Catalysed by enolase 1/2/3: HARCEL1_03390.
6) Phosphoenolpyruvate => Pyruvate. ATP + Pyruvate <=> ADP + Phosphoenolpyruvate (R00200, EC 2.7.1.40). Catalysed by pyruvate kinase: pyk (HARCEL1_07015).

Reaction sequence 2 (genes listed for only part of it)
1) alpha-D-Glucose => alpha-D-Glucose 6-phosphate. ATP + alpha-D-Glucose <=> ADP + alpha-D-Glucose 6-phosphate (R01786, EC 2.7.1.2). Catalysed by glucokinase: HARCEL1_07020.
2) alpha-D-Glucose 6-phosphate <=> D-Fructose 6-phosphate (R13199, EC 5.3.1.9). Catalysed by glucose-6-phosphate isomerase: HARCEL1_09085.
3) D-Fructose 6-phosphate => D-Fructose 1,6-bisphosphate. Reaction R00756 or R05805. No gene is listed for this step.
4) D-Fructose 1,6-bisphosphate <=> Glycerone phosphate + D-Glyceraldehyde 3-phosphate (R01068, EC 4.1.2.13). Catalysed by fructose-bisphosphate aldolase, class II: HARCEL1_01595; fructose-bisphosphate aldolase / 2-amino-3,7-dideoxy-D-threo-hept-6-ulosonate synthase: HARCEL1_00665.
5) Glycerone phosphate <=> D-Glyceraldehyde 3-phosphate. Reaction R01015 (tpiA), as in step 1 of reaction sequence 1.
6) D-Glyceraldehyde 3-phosphate <=> 3-Phospho-D-glyceroyl phosphate. Reaction R01061 (gap), as in step 2 of reaction sequence 1.
7) 3-Phospho-D-glyceroyl phosphate <=> 3-Phospho-D-glycerate. Reaction R01512 (pgk), as in step 3 of reaction sequence 1.
8) 3-Phospho-D-glycerate <=> 2-Phospho-D-glycerate. Reaction R01518 (HARCEL1_06370), as in step 4 of reaction sequence 1.
9) 2-Phospho-D-glycerate <=> Phosphoenolpyruvate. Reaction R00658 (HARCEL1_03390), as in step 5 of reaction sequence 1.
10) Phosphoenolpyruvate => Pyruvate. Reaction R00200 (pyk), as in step 6 of reaction sequence 1.

Further reactions
  Pyruvate <=> Acetyl-CoA. 2 Reduced ferredoxin + Acetyl-CoA + CO2 + 2 H+ <=> 2 Oxidized ferredoxin + Pyruvate + CoA (R01196, EC 1.2.7.1, 1.2.7.11). Catalysed by pyruvate ferredoxin oxidoreductase alpha subunit: HARCEL1_04930, HARCEL1_07645; pyruvate ferredoxin oxidoreductase beta subunit: HARCEL1_04925, HARCEL1_07640; pyruvate ferredoxin oxidoreductase delta subunit: HARCEL1_04935; pyruvate ferredoxin oxidoreductase gamma subunit: HARCEL1_04940; 2-oxoglutarate/2-oxoacid ferredoxin oxidoreductase subunit alpha: HARCEL1_06800; 2-oxoglutarate/2-oxoacid ferredoxin oxidoreductase subunit beta: HARCEL1_06795.
  Enzyme N6-(dihydrolipoyl)lysine <=> Enzyme N6-(lipoyl)lysine. Enzyme N6-(dihydrolipoyl)lysine + NAD+ <=> Enzyme N6-(lipoyl)lysine + NADH + H+ (R07618, EC 1.8.1.4). Catalysed by dihydrolipoyl dehydrogenase: lpdA (HARCEL1_00405).
  beta-D-Glucose => beta-D-Glucose 6-phosphate. ATP + beta-D-Glucose <=> ADP + beta-D-Glucose 6-phosphate (R01600, EC 2.7.1.2). Catalysed by glucokinase: HARCEL1_07020.
  alpha-D-Glucose 6-phosphate <=> beta-D-Glucose 6-phosphate (R02739, EC 5.3.1.9). Catalysed by glucose-6-phosphate isomerase: HARCEL1_09085.
  alpha-D-Glucose 6-phosphate <=> beta-D-Fructose 6-phosphate (R02740, EC 5.3.1.9). Catalysed by glucose-6-phosphate isomerase: HARCEL1_09085.
  Acetyl-CoA => Acetate. ATP + Acetate + CoA <=> ADP + Acetyl-CoA + Orthophosphate (R00229, EC 6.2.1.13). Catalysed by acetate---CoA ligase (ADP-forming): HARCEL1_02035.
  Acetate => Acetyl-CoA. ATP + Acetate + CoA <=> AMP + Diphosphate + Acetyl-CoA (R00235, EC 6.2.1.1). Catalysed by acetyl-CoA synthetase: acs (HARCEL1_03710).
  Acetaldehyde <=> Acetate. Acetaldehyde + NAD+ + H2O <=> Acetate + NADH + H+ (R00710, EC 1.2.1.3). Catalysed by aldehyde dehydrogenase (NAD+): HARCEL1_01255.
  (S)-Lactate <=> Pyruvate. (S)-Lactate + NAD+ <=> Pyruvate + NADH + H+ (R00703, EC 1.1.1.27). Catalysed by L-lactate dehydrogenase: HARCEL1_10580.
  D-Glucose 1-phosphate <=> alpha-D-Glucose 6-phosphate (R00959, EC 5.4.2.2). Catalysed by phosphomannomutase / phosphoglucomutase: glmM (HARCEL1_06115).

Compounds on the reference map, across all species
Pyruvate; Acetyl-CoA; D-Glucose; Acetate; Oxaloacetate; Thiamin diphosphate; Phosphoenolpyruvate; Acetaldehyde; D-Fructose 6-phosphate; D-Glucose 1-phosphate; Glycerone phosphate; D-Glyceraldehyde 3-phosphate; (S)-Lactate; 3-Phospho-D-glycerate; beta-D-Glucose; 3-Phospho-D-glyceroyl phosphate; alpha-D-Glucose; D-Fructose 1,6-bisphosphate; Ethanol; 2-Phospho-D-glycerate; alpha-D-Glucose 6-phosphate; 2,3-Bisphospho-D-glycerate; beta-D-Glucose 6-phosphate; Salicin; 2-(alpha-Hydroxyethyl)thiamine diphosphate; Arbutin; Arbutin 6-phosphate; Salicin 6-phosphate; Enzyme N6-(lipoyl)lysine; Enzyme N6-(dihydrolipoyl)lysine; [Dihydrolipoyllysine-residue acetyltransferase] S-acetyldihydrolipoyllysine

Name of this pathway: Glycolysis / Gluconeogenesis - Halococcoides cellulosivorans
KEGG pathway harc00010
Class: Metabolism > Carbohydrate metabolism

Glycolysis is the process of converting glucose into pyruvate and generating small amounts of ATP (energy) and NADH (reducing power). It is a central pathway that produces important precursor metabolites: six-carbon compounds of glucose-6P and fructose-6P and three-carbon compounds of glycerone-P, glyceraldehyde-3P, glycerate-3P, phosphoenolpyruvate, and pyruvate. Acetyl-CoA, another important precursor metabolite, is produced by oxidative decarboxylation of pyruvate. When the enzyme genes of this pathway are examined in completely sequenced genomes, the reaction steps of three-carbon compounds from glycerone-P to pyruvate form a conserved core module, which is found in almost all organisms and which sometimes contains operon structures in bacterial genomes. Gluconeogenesis is a synthesis pathway of glucose from noncarbohydrate precursors. It is essentially a reversal of glycolysis with minor variations of alternative paths.

Modules complete in this genome
  Glycolysis, core module involving three-carbon compounds (M00002)
  Pyruvate oxidation, pyruvate => acetyl-CoA (M00307)

Related pathways
  Citrate cycle (TCA cycle); Pentose phosphate pathway; Starch and sucrose metabolism; Pyruvate metabolism; Propanoate metabolism; Carbon fixation by Calvin cycle
